# Mgst1
Organism: Rattus norvegicus (translated from human by orthology)
Identifier: P08011
Protein name: Microsomal glutathione S-transferase 1

Regulation collected from pathway and interaction resources:
- Sp1 (Transcription factor Sp1) activates Mgst1 [SPIKE; PMID 12818425]
- Myc (Myc proto-oncogene protein) induces transcription of Mgst1 [DoRothEA-A, HTRI, HTRIdb, RegNetwork, TFactS, TRED, DoRothEA confidence A; PMID 11983916, 12695333, 14519204]
- Binding partners, no direction known: Ltc4s [HPRD, InnateDB; PMID 11034337, 7663172, 8954909]